Prephenate biosynthesis in Paralcaligenes ureilyticus

Class: Metabolic intermediate biosynthesis. Proteins placed by automatic annotation (unreviewed entries).

Sub-pathway: prephenate from chorismate
Step 1 of 1: chorismate mutase (EC 5.4.99.5); prephenate dehydratase (EC 4.2.1.51). Genes: EDC26_107155 (A0A4V2UYE6)
  chorismate = prephenate [RHEA:13897]
  prephenate + H(+) = 3-phenylpyruvate + CO2 + H2O [RHEA:21648]
